Pathway: Endocytosis - Cherax quadricarinatus (Australian red claw crayfish)
KEGG pathway cqd04144
Organism: Cherax quadricarinatus (Australian red claw crayfish) (Eukaryotes > Animals > other Arthropods > Crustaceans)
Projected from a reference pathway through KEGG orthologs, so not all of it need apply to this organism.
Class: Cellular Processes > Transport and catabolism

Interactions and regulation (reference wiring, genes placed by orthology)
* The complex of EndoA/EndoB + Cbl binds Egfr.
* The complex of lqf + Eps-15 binds Egfr.
* Cbl group (Cbl, Nedd4, elgi, Smurf, Su(dx), 128686024 [TRAF6]) ubiquitinates Egfr.
* Vps60 binds Vps4.
* Vps4 binds 128703879 [VTA1]/138852997 [VTA1].
* Chmp1 binds the complex of Vps4 + 128703879 [VTA1]/138852997 [VTA1] and Vps2/CHMP2B.
* Hrs binds Stam.
* shrb binds ALiX.

Genes
* Arf6 (128689829): ADP-ribosylation factor 6 isoform X1 [K07941]
* 128701616: uncharacterized protein isoform X1 [K00889; EC 2.7.1.68]
* 128688272: uncharacterized protein [K01115; EC 3.1.4.4]
* 128688273: uncharacterized protein isoform X1 [K01115; EC 3.1.4.4]
* 128695366: phospholipase D2 isoform X2 [K01115; EC 3.1.4.4]
* 128706628: uncharacterized protein isoform X1 [K01115; EC 3.1.4.4]
* 138852415: uncharacterized protein [K01115; EC 3.1.4.4]
* shi (128694667): dynamin isoform X1 [K01528; EC 3.6.5.5]
* Chc (128702142): clathrin heavy chain 1 [K04646]
* AP-2alpha (128685692): AP-2 complex subunit alpha-like isoform X1 [K11824]
* AP-2mu (128690215): AP-2 complex subunit mu isoform X1 [K11826]
* AP-2sigma (128689363): AP-2 complex subunit sigma [K11827]
* Sara (128699140): zinc finger FYVE domain-containing protein 16 isoform X1 [K04679]
* Egfr (128691614): epidermal growth factor receptor isoform X1 [K04361; EC 2.7.10.1]
* Cbl (128696301): uncharacterized protein Cbl isoform X1 [K04707; EC 2.3.2.27]
* EndoA (128687575): endophilin-A isoform X1 [K11247]
* EndoB (128701717): endophilin-B1 isoform X1 [K11248]
* lqf (128704257): epsin-2 [K12471]
* Eps-15 (128700310): epidermal growth factor receptor substrate 15-like 1 isoform X1 [K12472]
* spartin (128698755): spartin isoform X1 [K19366]
* Nedd4 (128689685): E3 ubiquitin-protein ligase Nedd-4 isoform X1 [K10591; EC 2.3.2.26]
* 128686024: TNF receptor-associated factor 6 isoform X1 [K03175; EC 2.3.2.27]
* elgi (128696663): E3 ubiquitin-protein ligase NRDP1 isoform X1 [K11981; EC 2.3.2.27]
* Smurf (128690779): E3 ubiquitin-protein ligase SMURF2 isoform X1 [K04678; EC 2.3.2.26]
* Su(dx) (128692036): E3 ubiquitin-protein ligase Su(dx) [K05633; EC 2.3.2.26]
* 128693212: low density lipoprotein receptor adapter protein 1-B [K12474]
* Gprk1 (128695755): G protein-coupled receptor kinase 1 isoform X1 [K00910; EC 2.7.11.15]
* Gprk2 (128690594): G protein-coupled receptor kinase 2 isoform X2 [K08291; EC 2.7.11.16]
* krz (128688881): beta-arrestin-1 isoform X1 [K04439]
* 128702955: phosrestin-2-like [K04439]
* Arp2 (128700624): actin-related protein 2-like isoform X1 [K17260]
* Arp3 (128688523): actin-related protein 3 [K18584]
* Arpc1 (138852967): LOW QUALITY PROTEIN: actin-related protein 2/3 complex subunit 1A-B [K05757]
* Arpc2 (128701839): probable actin-related protein 2/3 complex subunit 2 [K05758]
* 128697710: actin-related protein 2/3 complex subunit 3 [K05756]
* Arpc4 (128690901): actin-related protein 2/3 complex subunit 4 isoform X1 [K05755]
* Arpc5 (128694444): actin-related protein 2/3 complex subunit 5-C isoform X1 [K05754]
* 128686415: heat shock 70 kDa protein cognate 4 [K03283]
* 128692128: heat shock cognate 71 kDa protein [K03283]
* 128694305: heat shock 70 kDa protein cognate 4 [K03283]
* 128694306: heat shock cognate 71 kDa protein-like [K03283]
* 128695030: heat shock 70 kDa protein [K03283]
* 128696169: heat shock 70 kDa protein cognate 4-like [K03283]
* 128696170: heat shock 70 kDa protein cognate 4 [K03283]
* 128702169: heat shock 70 kDa protein-like [K03283]
* 128705474: heat shock 70 kDa protein-like [K03283]
* 138851533: heat shock 70 kDa protein cognate 4 [K03283]
* Strump (128695694): WASH complex subunit 5 [K18464]
* CCDC53 (128702711): WASH complex subunit 3 [K18463]
* cpa (128693247): F-actin-capping protein subunit alpha [K10364]
* 128692318: F-actin-capping protein subunit beta isoform X1 [K10365]
* 138854257: F-actin-capping protein subunit beta isoform X1 [K10365]
* 128689114: vacuolar protein sorting-associated protein 29 [K18467]
* 128689115: vacuolar protein sorting-associated protein 29 [K18467]
* Vps26 (128700535): vacuolar protein sorting-associated protein 26B-like [K18466]
* 128704247: vacuolar protein sorting-associated protein 35-like isoform X1 [K18468]
* Snx3 (128696967): sorting nexin-12 isoform X1 [K17918]
* 128701132: ubiquitin carboxyl-terminal hydrolase 8-like isoform X1 [K11839; EC 3.4.19.12]
* 128694671: STAM-binding protein-like isoform X1 [K11866; EC 3.4.19.12]
* Hrs (128694724): hepatocyte growth factor-regulated tyrosine kinase substrate isoform X1 [K12182]
* Stam (128702978): signal transducing adapter molecule 1 [K04705]
* TSG101 (128684486): tumor susceptibility gene 101 protein isoform X1 [K12183]
* Vps28 (128703165): vacuolar protein sorting-associated protein 28 homolog [K12184]
* lsn (128689410): vacuolar-sorting protein SNF8 isoform X1 [K12188]
* 128694014: vacuolar protein-sorting-associated protein 36 isoform X1 [K12190]
* Vps25 (128694572): vacuolar protein-sorting-associated protein 25 [K12189]
* Vps20 (128702124): charged multivesicular body protein 6-A [K12195]
* shrb (128696653): charged multivesicular body protein 4 [K12194]
* Vps24 (128692741): charged multivesicular body protein 3 [K12193]
* Vps2 (128695193): charged multivesicular body protein 2a [K12191]
* CHMP2B (128694302): charged multivesicular body protein 2b [K12192]
* Vps4 (128701120): vacuolar protein sorting-associated protein 4 [K12196]
* 128703879: vacuolar protein sorting-associated protein VTA1 homolog isoform X1 [K12199]
* 138852997: vacuolar protein sorting-associated protein VTA1 homolog [K12199]
* Chmp1 (128695843): charged multivesicular body protein 1a [K12197]
* Vps60 (128695149): charged multivesicular body protein 5 [K12198]
* 128698729: uncharacterized protein [K19476]
* ALiX (128693908): programmed cell death 6-interacting protein [K12200]
* 128689942: maspardin isoform X1 [K19367]
* Lerp (128697211): cation-independent mannose-6-phosphate receptor isoform X1 [K06564]
* Snx6 (128685086): sorting nexin-5 [K17920]
* 128703925: tyrosine-protein kinase Src64B isoform X1 [K05704; EC 2.7.10.2]
* 128703975: tyrosine-protein kinase Fyn-like [K05704; EC 2.7.10.2]
* Rho1 (128693248): ras-like GTP-binding protein Rho1 isoform X1 [K04513]
* 128689262: folate receptor gamma-like [K13649]
* 128694525: folate receptor beta-like [K13649]
* 128684405: early endosome antigen 1-like isoform X1 [K12478]
* Rab5 (128694828): ras-related protein Rab-5C [K07888]
* 128684934: rab GTPase-binding effector protein 1 isoform X1 [K12480]
* 128696806: RUN and FYVE domain-containing protein 2 isoform X1 [K12482]
* 128696649: EH domain-containing protein 3 isoform X1 [K12483]
* Vps45 (128702671): vacuolar protein sorting-associated protein 45 [K12479]
* Rab10 (128695178): ras-related protein Rab-10 [K07903]
* Rab35 (128702707): ras-related protein Rab-35 [K07876]
* 128700300: ras-related protein Rab-11A isoform X1 [K07904]
* 128686394: kinesin heavy chain isoform X1 [K10396; EC 5.6.1.3]
* 128703871: kinesin heavy chain [K10396; EC 5.6.1.3]
* nuf (128688847): rab11 family-interacting protein 4B isoform X1 [K12485]
* aPKC (128692200): atypical protein kinase C isoform X1 [K06069; EC 2.7.11.13]
* 128687388: cell division control protein 42 homolog [K04393]
* 128703175: cdc42 homolog [K04393]
* 128687562: stromal membrane-associated protein 1 [K12486]
* Git (128692369): ARF GTPase-activating protein GIT2 isoform X1 [K12487]
* Asap (128686582): arfGAP with SH3 domain, ANK repeat and PH domain-containing protein [K12488]
* CenB1A (128685041): arf-GAP with coiled-coil, ANK repeat and PH domain-containing protein 2 isoform X1 [K12489]
* CenG1A (128702851): centaurin-gamma-1A isoform X1 [K12491]
* 128692026: ADP-ribosylation factor GTPase-activating protein 1-like isoform X1 [K12492]
* Efa6 (128695604): PH and SEC7 domain-containing protein isoform X1 [K12494]
* 128702657: IQ motif and SEC7 domain-containing protein 1 isoform X17 [K12495]
* step (128687958): cytohesin-1 isoform X1 [K18441]
* Sec71 (128697703): brefeldin A-inhibited guanine nucleotide-exchange protein 1 isoform X1 [K18442]
* garz (128702538): Golgi-specific brefeldin A-resistance guanine nucleotide exchange factor 1 isoform X1 [K18443]
* 128690231: uncharacterized protein [K07937]
* Arf1 (128695605): ADP-ribosylation factor 1 [K07937]
* Arf4 (128696466): ADP-ribosylation factor 4 [K07939]
